Glutathione metabolism in Trichophyton verrucosum (strain HKI 0517)
Subsystem of Path2Models BMID000000141105, a genome-scale metabolic model of Trichophyton verrucosum (strain HKI 0517). It holds 22 reactions and 28 genes.
The model assigns no subsystems; reactions are grouped by the KEGG pathway of their KEGG reaction, so a group may be only a fragment of its pathway. Arrows are two-way because the pipeline did not curate directions.

1. D-glucose-6-phosphate:NADP+ 1-oxidoreductase (MNXR2456_i), EC 1.1.1.49
   H(+) + 6-O-phosphono-D-glucono-1,5-lactone + NADPH ⇌ NADP(+) + beta-D-glucose 6-phosphate(2-)  (intracellular)
   Genes: TRV_01364

2. 6-phospho-D-gluconate:NADP+ 2-oxidoreductase (decarboxylating) (MNXR2793_i), EC 1.1.1.-, 1.1.1.44
   CO(2) + D-ribulose 5-phosphate(2-) + NADPH ⇌ 6-phosphonatooxy-D-gluconate + NADP(+)  (intracellular)
   Genes: TRV_03319 or TRV_04125

3. Isocitrate:NADP+ oxidoreductase (decarboxylating) (MNXR31729_i), EC 1.1.1.42
   CO(2) + 2-oxoglutarate + NADPH ⇌ NADP(+) + isocitrate(3-)  (intracellular)
   Genes: TRV_05321 or TRV_04041 or TRV_06462

4. glutathione:NADP+ oxidoreductase (MNXR2826_i), EC 1.6.4.2, 1.8.1.7
   H(+) + glutathione disulfide(2-) + NADPH ⇌ NADP(+) + 2 glutathione  (intracellular)
   Genes: TRV_07233

5. glutathione:hydrogen-peroxide oxidoreductase (MNXR2828_i), EC 1.11.1.9
   hydrogen peroxide + 2 glutathione ⇌ glutathione disulfide(2-) + 2 H2O  (intracellular)
   Genes: TRV_01347

6. gamma-L-glutamyl-L-cysteine:glycine ligase (ADP-forming) (MNXR2832_i), EC 6.3.2.3
   H(+) + glutathione + ADP + phosphate ⇌ glycine + ATP + L-gamma-glutamyl-L-cysteinate(1-)  (intracellular)
   Genes: TRV_04892

7. L-glutamate:L-cysteine gamma-ligase (ADP-forming) (MNXR32879_i), EC 6.3.2.2
   H(+) + L-gamma-glutamyl-L-cysteinate(1-) + ADP + phosphate ⇌ ATP + L-cysteine zwitterion + L-glutamate  (intracellular)
   Genes: TRV_01253 or TRV_04502

8. L-cysteinylglycine dipeptidase (MNXR718_i), EC 3.4.11.1, 3.4.11.2, 3.4.11.23, 3.4.13.-, 3.4.13.18, 3.4.13.3
   H2O + L-cysteinylglycine ⇌ glycine + L-cysteine zwitterion  (intracellular)
   Genes: TRV_05511

9. R04951 (MNXR15854_i), EC 3.4.11.1, 3.4.11.2, 3.4.11.23, 3.4.13.-
   H2O + R-S-Cysteinylglycine ⇌ S-alkyl-L-cysteine + glycine  (intracellular)
   Genes: TRV_05511

10. (5-Glutamyl)-peptide:amino-acid 5-glutamyltransferase (MNXR48635_i), EC 2.3.2.2
   H2O + R-S-Glutathione ⇌ H(+) + R-S-Cysteinylglycine + L-glutamate  (intracellular)
   Genes: TRV_07898 or TRV_07980

11. glutathione gamma-glutamylaminopeptidase (MNXR31648_i), EC 2.3.2.2, 3.4.11.4, 3.4.19.13
   H2O + glutathione ⇌ L-cysteinylglycine + L-glutamate  (intracellular)
   Genes: TRV_07898 or TRV_07980

12. glutathione:L-amino-acid 5-glutamyltransferase (MNXR54737_i), EC 2.3.2.2
   H(+) + an L-amino acid + glutathione ⇌ 5-L-glutamyl amino acid + L-cysteinylglycine  (intracellular)
   Genes: TRV_07898 or TRV_07980

13. 5-oxo-L-proline amidohydrolase (ATP-hydrolysing) (MNXR33124_i), EC 3.5.2.9
   2 H2O + ATP + 5-oxo-L-prolinate ⇌ H(+) + ADP + L-glutamate + phosphate  (intracellular)
   Genes: TRV_07520

14. RX:glutathione R-transferase (MNXR51629_i), EC 2.5.1.18
   hexyl group + R-S-Glutathione ⇌ glutathione + RX  (intracellular)
   Genes: TRV_00556 or TRV_00718 or TRV_02409 or TRV_02696 or TRV_03006 or TRV_03366 or TRV_03423 or TRV_04422 or TRV_06022 or TRV_06060

15. trypanathione:NADP+ oxidoreductase (MNXR15452_i), EC 1.8.1.12
   H(+) + trypanothione disulfide(1+) + NADPH ⇌ trypanothione(1+) + NADP(+)  (intracellular)
   Genes: TRV_05425

16. 2'-deoxyribonucleoside-diphosphate:trypanothione-disulfide 2'-oxidoreductase (MNXR18054_i), EC 1.17.4.1
   H2O + 2'-deoxyribonucleoside diphosphate + trypanothione disulfide(1+) ⇌ trypanothione(1+) + ribonucleoside diphosphate  (intracellular)
   Genes: TRV_05425

17. trypanothione:hydroperoxide oxidoreductase (MNXR60754_i), EC 1.11.1.15
   H2O + trypanothione disulfide(1+) + a primary alcohol ⇌ trypanothione(1+) + alkyl hydroperoxide  (intracellular)
   Genes: TRV_05425

18. 2'-deoxyribonucleoside-diphosphate:tryparedoxin-disulfide 2'-oxidoreductase (MNXR18053_i), EC 1.17.4.1
   H2O + 2'-deoxyribonucleoside diphosphate + Tryparedoxin disulfide ⇌ ribonucleoside diphosphate + Tryparedoxin  (intracellular)
   Genes: TRV_05425

19. L-ornithine carboxy-lyase (putrescine-forming) (MNXR3986_i), EC 4.1.1.17
   H(+) + L-ornithinium(1+) ⇌ putrescine + CO(2)  (intracellular)
   Genes: TRV_06787

20. S-adenosylmethioninamine:putrescine 3-aminopropyltransferase (MNXR4892_i), EC 2.5.1.16
   H(+) + spermidine(3+) + 5'-S-methyl-5'-thioadenosine ⇌ putrescine + S-adenosylmethioninaminium  (intracellular)
   Genes: TRV_01334

21. S-adenosylmethioninamine:spermidine 3-aminopropyltransferase (MNXR4895_i), EC 2.5.1.16, 2.5.1.22
   H(+) + 5'-S-methyl-5'-thioadenosine + spermine(4+) ⇌ spermidine(3+) + S-adenosylmethioninaminium  (intracellular)
   Genes: TRV_01334

22. S-adenosylmethioninamine:cadaverine 3-aminopropyltransferase (MNXR60752_i), EC 2.5.1.16
   H(+) + 5'-S-methyl-5'-thioadenosine + aminopropylcadaverine ⇌ S-adenosylmethioninaminium + cadaverine  (intracellular)
   Genes: TRV_01334